Phytohormone action > cytokinin > perception and signal transduction > signalling pathway activator (CKI1)
Triticum aestivum, MapMan bin assignment (PLAZA 5.0)

Identifier: 11.4.2.3
Parent bin: Phytohormone action > cytokinin > perception and signal transduction

Genes assigned to this bin (8):
LOC123150627, LOC123117720, LOC123084100, LOC123157634, LOC123157732, LOC123170891, LOC123170890, TraesCS7D03G0333200
